A KEGG organism pathway
Organism: Mycobacterium florentinum (Prokaryotes > Bacteria > Actinomycetota > Mycobacterium)
Derived from the reference map by orthology, which does not show that the pathway is active here.

Reactions
  Propanoyl-CoA <=> Propenoyl-CoA. Electron-transferring flavoprotein + Propanoyl-CoA <=> Reduced electron-transferring flavoprotein + Propenoyl-CoA (R04432, EC 1.3.8.1). Catalysed by butyryl-CoA dehydrogenase: bcd2 (MFLOJ_45200), MFLOJ_56070.
  Propanoyl-CoA <=> Propenoyl-CoA. Propanoyl-CoA + Oxygen <=> Propenoyl-CoA + Hydrogen peroxide (R12356, EC 1.3.3.6). Catalysed by acyl-CoA oxidase: MFLOJ_54100.
  Propenoyl-CoA <=> 3-Hydroxypropionyl-CoA. 3-Hydroxypropionyl-CoA <=> Propenoyl-CoA + H2O (R03045, EC 4.2.1.17). Catalysed by enoyl-CoA hydratase: echA8 (MFLOJ_47130), echA14 (MFLOJ_51890), echA12 (MFLOJ_11180), echA17 (MFLOJ_17980), MFLOJ_54860; 3-hydroxyacyl-CoA dehydrogenase / enoyl-CoA hydratase / 3-hydroxybutyryl-CoA epimerase: fadB (MFLOJ_44180).
  3-Oxopropanoate => Acetyl-CoA. 3-Oxopropanoate + CoA + NAD+ <=> Acetyl-CoA + CO2 + NADH + H+ (R00705, EC 1.2.1.18, 1.2.1.27). Catalysed by malonate-semialdehyde dehydrogenase (acetylating) / methylmalonate-semialdehyde dehydrogenase: mmsA (MFLOJ_25090).
  3-Oxopropanoate => Acetyl-CoA. 3-Oxopropanoate + CoA + NADP+ <=> Acetyl-CoA + CO2 + NADPH + H+ (R00706, EC 1.2.1.18). Catalysed by malonate-semialdehyde dehydrogenase (acetylating) / methylmalonate-semialdehyde dehydrogenase: mmsA.
  beta-Alanine <=> 3-Oxopropanoate. beta-Alanine + 2-Oxoglutarate <=> 3-Oxopropanoate + L-Glutamate (R00908, EC 2.6.1.19). Catalysed by 4-aminobutyrate aminotransferase / (S)-3-amino-2-methylpropionate transaminase / 5-aminovalerate transaminase: gabT (MFLOJ_12900).
  beta-Alanine => Pantothenate. ATP + (R)-Pantoate + beta-Alanine <=> AMP + Diphosphate + Pantothenate (R02473, EC 6.3.2.1). Catalysed by pantoate--beta-alanine ligase: panC (MFLOJ_40250).
  L-Aspartate => beta-Alanine. L-Aspartate <=> beta-Alanine + CO2 (R00489, EC 4.1.1.11, 4.1.1.15). Catalysed by aspartate 1-decarboxylase: panD (MFLOJ_40260); glutamate decarboxylase: gadB (MFLOJ_24540).
  3-Aminopropanal => beta-Alanine. 3-Aminopropanal + NAD+ + H2O <=> beta-Alanine + NADH + H+ (R00904, EC 1.2.1.3). Catalysed by aldehyde dehydrogenase (NAD+): MFLOJ_32720, MFLOJ_30930, MFLOJ_32170, MFLOJ_04780, MFLOJ_43680, MFLOJ_47940, MFLOJ_48630, MFLOJ_51450, MFLOJ_55470, MFLOJ_56690, MFLOJ_56710, aldA (MFLOJ_41840).
  4-Aminobutyraldehyde => 4-Aminobutanoate. 4-Aminobutyraldehyde + NAD+ + H2O <=> 4-Aminobutanoate + NADH + H+ (R02549, EC 1.2.1.3). Catalysed by aldehyde dehydrogenase (NAD+): MFLOJ_32720, MFLOJ_30930, MFLOJ_32170, MFLOJ_04780, MFLOJ_43680, MFLOJ_47940, MFLOJ_48630, MFLOJ_51450, MFLOJ_55470, MFLOJ_56690, MFLOJ_56710, aldA.

Compounds on the reference map, across all species
Acetyl-CoA; L-Aspartate; Malonyl-CoA; beta-Alanine; Propanoyl-CoA; Uracil; L-Histidine; 3-Oxopropanoate; Spermidine; 4-Aminobutanoate; Malonate; Carnosine; 5,6-Dihydrouracil; 4-Aminobutyraldehyde; Spermine; Propynoate; Pantothenate; Propenoyl-CoA; 1,3-Diaminopropane; 3-Hydroxypropanoate; N-Acetyl-beta-alanine; beta-Alanyl-N(pi)-methyl-L-histidine; beta-Alanyl-CoA; 3-Ureidopropionate; D-4'-Phosphopantothenate; Quinolinate; beta-Alanyl-L-arginine; beta-Alanyl-L-lysine; 3-Aminopropanal; 3-Hydroxypropionyl-CoA; beta-Nitropropanoate; 3-Aminopropiononitrile

The pathway described above: beta-Alanine metabolism - Mycobacterium florentinum
KEGG pathway mfj00410
Class: Metabolism > Metabolism of other amino acids

Related pathways
  Fatty acid biosynthesis; Pyrimidine metabolism; Alanine, aspartate and glutamate metabolism; Arginine and proline metabolism; Cyanoamino acid metabolism; Propanoate metabolism; Pantothenate and CoA biosynthesis
